Receptor: mc4r
Organism: Danio rerio
Protein name: Melanocortin receptor 4

Ligands in cell-cell communication lists:
- pomca: listed by CellChatDB, ConnectomeDB2025; MELANOCORTIN signalling; secreted signaling; KEGG: mmu04080; inferred from the human pair; PMID 11024027, 10493100, 11101306, 12165561, 8884876
- agrp: listed by ConnectomeDB2025; inferred from the human pair; PMID 10318826, 11747427, 12815165, 9299416, 9311920, 9893984
- asip1: listed by ConnectomeDB2025; inferred from the human pair; PMID 9058374
- pomcb: listed by CellChatDB; MELANOCORTIN signalling; secreted signaling; KEGG: mmu04080; PMID 11024027
- ptgdsb.1: listed by ConnectomeDB2025; inferred from the human pair; PMID 28273060